Oxidative phosphorylation in Bacillus mesophilum

Class: Energy metabolism. Proteins placed by automatic annotation (unreviewed entries).

Member: cytochrome-c oxidase (EC 7.1.1.9). Genes: ctaD (F7732_01570, A0A7V7RPQ1)
  4 Fe(II)-[cytochrome c] + O2 + 8 H(+)(in) = 4 Fe(III)-[cytochrome c] + 2 H2O + 4 H(+)(out) [RHEA:11436]
Member. Genes: qoxB (F7732_20375, A0A7V7RIH3)
  2 a quinol + O2 = 2 a quinone + 2 H2O [RHEA:55376]
